# Carbapenem biosynthesis - Spirosoma oryzicola
KEGG pathway soq00332
Organism: Spirosoma oryzicola (Prokaryotes > Bacteria > Bacteroidota > Spirosoma)
The steps and any description are KEGG's general ones. This genome's genes are matched to them by orthology.
Class: Metabolism > Biosynthesis of other secondary metabolites

Carbapenems are broad-spectrum beta-lactam antibiotics, which are often considered as the antibiotics of last resort. A naturally occurring carbapenem, thienamycin, was first discovered in Streptomyces cattleya. This diagram shows how a simple carbapenem, carbapenem-3-carboxylate, is synthesized from malonyl-CoA and pyrroline-5-carboxylate. For structurally complex carbapenems, such as thienamycin, olivanic acid, epi-thienamycin and carbapenems of the OA-6129 group, uncertainty remains about the mechanism and timing for the inversion of the C-5 carbapenam bridgehead, the desaturation of the C-2/C-3 bond and the attachment of the C-2 and C-6 side chains.

Reactions
* L-Glutamate => L-Glutamyl 5-phosphate. ATP + L-Glutamate <=> ADP + L-Glutamyl 5-phosphate (R00239, EC 2.7.2.11). Catalysed by glutamate 5-kinase: proB (LQ777_18100).
* L-Glutamyl 5-phosphate => L-Glutamate 5-semialdehyde. L-Glutamate 5-semialdehyde + Orthophosphate + NADP+ <=> L-Glutamyl 5-phosphate + NADPH + H+ (R03313, EC 1.2.1.41). Catalysed by glutamate-5-semialdehyde dehydrogenase: LQ777_18105.
